Iron-sulfur cluster biosynthesis in Rhodocyclus tenuis

Class: Cofactor biosynthesis. Proteins placed by automatic annotation (unreviewed entries).

Member: cysteine desulfurase (EC 2.8.1.7). Genes: iscS (GGD90_001498, A0A840GF06)
  (sulfur carrier)-H + L-cysteine = (sulfur carrier)-SH + L-alanine [RHEA:43892]
